UMP biosynthesis via de novo pathway in Chryseobacterium elymi

Class: Pyrimidine metabolism. Proteins placed by automatic annotation (unreviewed entries).

Sub-pathway: (S)-dihydroorotate from bicarbonate
Step 1 of 3: carbamoyl-phosphate synthase (glutamine-hydrolyzing) (EC 6.3.5.5); glutaminase (EC 3.5.1.2). Genes: carA (DRF60_07805, A0A3D9DMG4)
  hydrogencarbonate + L-glutamine + 2 ATP + H2O = carbamoyl phosphate + L-glutamate + 2 ADP + phosphate + 2 H(+) [RHEA:18633]
  L-glutamine + H2O = L-glutamate + NH4(+) [RHEA:15889]
Step 1 of 3: carbamoyl-phosphate synthase (glutamine-hydrolyzing) (EC 6.3.5.5); carbamoyl-phosphate synthase (ammonia) (EC 6.3.4.16). Genes: carB (DRF60_07815, A0A3D9DMD8)
  hydrogencarbonate + L-glutamine + 2 ATP + H2O = carbamoyl phosphate + L-glutamate + 2 ADP + phosphate + 2 H(+) [RHEA:18633]
  hydrogencarbonate + NH4(+) + 2 ATP = carbamoyl phosphate + 2 ADP + phosphate + 2 H(+) [RHEA:18029]
Step 2 of 3: aspartate carbamoyltransferase (EC 2.1.3.2). Genes: pyrB (DRF60_07800, A0A3D9DME3)
  carbamoyl phosphate + L-aspartate = N-carbamoyl-L-aspartate + phosphate + H(+) [RHEA:20013]

Sub-pathway: orotate from (S)-dihydroorotate (quinone route)
Step 1 of 1: dihydroorotate dehydrogenase (quinone) (EC 1.3.5.2). Genes: pyrD (DRF60_00990, A0A3D9DQQ2)
  (S)-dihydroorotate + a quinone = orotate + a quinol [RHEA:30187]

Sub-pathway: UMP from orotate
Step 1 of 2: orotate phosphoribosyltransferase (EC 2.4.2.10). Genes: pyrE (DRF60_14365, A0A3D9DDJ6)
  orotidine 5'-phosphate + diphosphate = orotate + 5-phospho-alpha-D-ribose 1-diphosphate [RHEA:10380]
